Organism: Solihabitans fulvus. Proteins placed by automatic annotation (unreviewed entries).

Other members. Genes: F0L68_28145 (A0A5B2WXM1), F0L68_15535 (A0A5B2XEW9)

Pathway: vancomycin biosynthesis (antibiotic biosynthesis) in Solihabitans fulvus.
